# D-Amino acid metabolism - Ectothiorhodospira sp. BSL-9
KEGG pathway ebs00470
Organism: Ectothiorhodospira sp. BSL-9 (Prokaryotes > Bacteria > other Gammaproteobacteria > Ectothiorhodospira)
Genes are placed on KEGG's reference pathway by orthology. The organism may not use every step.
Only part of this genome's gene assignments is listed here.
Class: Metabolism > Metabolism of other amino acids

[Reactions]
- D-Ornithine <=> 5-Amino-2-oxopentanoic acid. D-Ornithine + 2-Oxo acid <=> 5-Amino-2-oxopentanoic acid + D-Amino acid (R02459, EC 2.6.1.21). Catalysed by D-alanine transaminase: ECTOBSL9_1705.
- D-Arginine <=> 5-Guanidino-2-oxopentanoate. D-Arginine + 2-Oxo acid <=> 5-Guanidino-2-oxopentanoate + D-Amino acid (R02924, EC 2.6.1.21). Catalysed by D-alanine transaminase: ECTOBSL9_1705.
- L-Alanine <=> D-Alanine (R00401, EC 5.1.1.1). Catalysed by alanine racemase: alr (ECTOBSL9_1934).
- D-Alanine <=> Pyruvate. D-Alanine + 2-Oxoglutarate <=> Pyruvate + D-Glutamate (R01148, EC 2.6.1.21). Catalysed by D-alanine transaminase: ECTOBSL9_1705.
- D-Alanine => D-Alanyl-D-alanine. ATP + 2 D-Alanine <=> ADP + Orthophosphate + D-Alanyl-D-alanine (R01150, EC 6.3.2.4). Catalysed by D-alanine-D-alanine ligase: ECTOBSL9_0405.
- D-Alanine <=> Pyruvate. D-Amino acid + Pyruvate <=> 2-Oxo acid + D-Alanine (R01344, EC 2.6.1.21). Catalysed by D-alanine transaminase: ECTOBSL9_1705.
- D-Glutamate => UDP-N-acetylmuramoyl-L-alanyl-D-glutamate. ATP + UDP-N-acetylmuramoyl-L-alanine + D-Glutamate <=> ADP + Orthophosphate + UDP-N-acetylmuramoyl-L-alanyl-D-glutamate (R02783, EC 6.3.2.9). Catalysed by UDP-N-acetylmuramoylalanine--D-glutamate ligase: murD (ECTOBSL9_0410).
- D-Phenylalanine => Phenylpyruvate. D-Phenylalanine + H2O + Quinone <=> Phenylpyruvate + Ammonia + Hydroquinone (R01374, EC 1.4.5.1). Catalysed by D-amino-acid dehydrogenase: ECTOBSL9_1366.
- D-Phenylalanine <=> Phenylpyruvate. D-Phenylalanine + 2-Oxoglutarate <=> Phenylpyruvate + D-Glutamate (R01582, EC 2.6.1.21). Catalysed by D-alanine transaminase: ECTOBSL9_1705.
- LL-2,6-Diaminoheptanedioate <=> meso-2,6-Diaminoheptanedioate (R02735, EC 5.1.1.7). Catalysed by diaminopimelate epimerase: dapF (ECTOBSL9_1112).
- meso-2,6-Diaminoheptanedioate => L-Lysine. meso-2,6-Diaminoheptanedioate <=> L-Lysine + CO2 (R00451, EC 4.1.1.20). Catalysed by diaminopimelate decarboxylase: ECTOBSL9_1094, ECTOBSL9_1588.
- D-Lysine => 6-Amino-2-oxohexanoate. D-Lysine + 2-Oxo acid <=> 6-Amino-2-oxohexanoate + D-Amino acid (R02851, EC 2.6.1.21). Catalysed by D-alanine transaminase: ECTOBSL9_1705.
